L-serine biosynthesis in Arthrobacter agilis

Class: Amino-acid biosynthesis. Proteins placed by automatic annotation (unreviewed entries).

Sub-pathway: L-serine from 3-phospho-D-glycerate
Step 1 of 3: phosphoglycerate dehydrogenase (EC 1.1.1.95); 2-oxoglutarate reductase (EC 1.1.1.399). Genes: CVO76_06950 (A0A2L0UDV2)
  (2R)-3-phosphoglycerate + NAD(+) = 3-phosphooxypyruvate + NADH + H(+) [RHEA:12641]
  (R)-2-hydroxyglutarate + NAD(+) = 2-oxoglutarate + NADH + H(+) [RHEA:49612]
Step 2 of 3: phosphoserine transaminase (EC 2.6.1.52). Genes: CVO76_02550 (A0A2L0UBN2)
  O-phospho-L-serine + 2-oxoglutarate = 3-phosphooxypyruvate + L-glutamate [RHEA:14329]
  4-(phosphooxy)-L-threonine + 2-oxoglutarate = (R)-3-hydroxy-2-oxo-4-phosphooxybutanoate + L-glutamate [RHEA:16573]
Step 3 of 3: phosphoserine phosphatase (EC 3.1.3.3). Genes: serB (CVO76_05550, A0A2L0UD53)
  O-phospho-L-serine + H2O = L-serine + phosphate [RHEA:21208]
  O-phospho-D-serine + H2O = D-serine + phosphate [RHEA:24873]
